# Sulfur relay system - Staphylococcus sp. AntiMn-1
KEGG pathway stap04122
Organism: Staphylococcus sp. AntiMn-1 (Prokaryotes > Bacteria > Bacilli > Staphylococcus)
Derived from the reference map by orthology, which does not show that the pathway is active here.
Only part of this genome's gene assignments is listed here.
Class: Genetic Information Processing > Folding, sorting and degradation

Ubiquitin and ubiquitin-like proteins (Ubls) are signalling messengers that control many cellular functions, such as cell proliferation, apoptosis, and DNA repair. It is suggested that Ub-protein modification evolved from prokaryotic sulfurtransfer systems. Molybdenum cofactor (Moco) and thiamin are sulfur-containing cofactors whose biosynthesis includes a key sulfur transfer step that uses unique sulfur carrier proteins, MoaD and ThiS. Ubiquitin, MoaD, and ThiS are all structurally related proteins whose C-termini are activated through adenylation by homologous E1-like enzymes. s2T biosynthesis may share similar chemistry with Moco and thiamin synthesis. In Saccharomyces cerevisiae, Urm1 and Uba4 function as part of a ubl protein conjugation system, though they have sequence homology to bacterial sulfur-transfer enzymes and the ability to function in sulfur transfer.

[Interactions and regulation (reference wiring, genes placed by orthology)]
AOB58_2488 [moaD] binds AOB58_2482 [moeB].
AOB58_2488 [moaD] activates AOB58_2487 [MOCS2B].
AOB58_321 [iscS] activates AOB58_2482 [moeB].
AOB58_321 [iscS] activates AOB58_229 [thiI].
AOB58_229 [thiI] binds AOB58_1964 [thiF].
AOB58_1962 [thiS] activates AOB58_1964 [thiF].

[Genes]
AOB58_322: tRNA-uridine 2-sulfurtransferase [K00566; EC 2.8.1.13]
AOB58_1964: sulfur carrier protein ThiS adenylyltransferase [K03148; EC 2.7.7.73]
AOB58_229: tRNA uracil 4-sulfurtransferase [K03151; EC 2.8.1.4]
AOB58_1962: sulfur carrier protein [K03154]
AOB58_2487: molybdopterin synthase catalytic subunit [K03635; EC 2.8.1.12]
AOB58_2488: sulfur-carrier protein [K03636]
AOB58_2484: cyclic pyranopterin monophosphate synthase [K03637; EC 4.6.1.17]
AOB58_2483: molybdopterin adenylyltransferase [K03638; EC 2.7.7.75]
AOB58_2490: GTP 3',8-cyclase [K03639; EC 4.1.99.22]
AOB58_321: hypothetical protein [K04487; EC 2.8.1.7]
AOB58_2482: molybdopterin-synthase adenylyltransferase [K21029; EC 2.7.7.80]
